# Teichoic acid biosynthesis - Antarcticirhabdus aurantiaca
KEGG pathway jav00552
Organism: Antarcticirhabdus aurantiaca (Prokaryotes > Bacteria > Alphaproteobacteria > Antarcticirhabdus)
Derived from the reference map by orthology, which does not show that the pathway is active here.
Class: Metabolism > Glycan biosynthesis and metabolism

## Reactions
- di-trans,poly-cis-Undecaprenyl diphosphate => di-trans,poly-cis-Undecaprenyl phosphate. di-trans,poly-cis-Undecaprenyl diphosphate + H2O <=> di-trans,poly-cis-Undecaprenyl phosphate + Orthophosphate (R05627, EC 3.6.1.27). Catalysed by undecaprenyl-diphosphatase: OXU80_28075.
- N-Acetyl-alpha-D-glucosaminyl-diphospho-ditrans,octacis-undecaprenol + UDP-N-acetyl-D-mannosamine => N-Acetyl-beta-D-mannosaminyl-(1->4)-N-acetyl-alpha-D-glucosaminyl-diphospho-ditrans,octacis-undecaprenol. UDP-N-acetyl-D-mannosamine + N-Acetyl-alpha-D-glucosaminyl-diphospho-ditrans,octacis-undecaprenol <=> N-Acetyl-beta-D-mannosaminyl-(1->4)-N-acetyl-alpha-D-glucosaminyl-diphospho-ditrans,octacis-undecaprenol + UDP (R06129, EC 2.4.1.187). Catalysed by N-acetylglucosaminyldiphosphoundecaprenol N-acetyl-beta-D-mannosaminyltransferase: OXU80_24515.
